Triacylglycerol degradation in Neophocaena asiaeorientalis asiaeorientalis

Class: Glycerolipid metabolism. Proteins placed by automatic annotation (unreviewed entries).

Member: triacylglycerol lipase (EC 3.1.1.3); hormone-sensitive lipase (EC 3.1.1.79). Genes: LIPE (A0A341DAK2)
  a triacylglycerol + H2O = a diacylglycerol + a fatty acid + H(+) [RHEA:12044]
  1-(9Z-octadecenoyl)-glycerol + H2O = glycerol + (9Z)-octadecenoate + H(+) [RHEA:38487]
  1,2,3-tri-(9Z-octadecenoyl)-glycerol + H2O = di-(9Z)-octadecenoylglycerol + (9Z)-octadecenoate + H(+) [RHEA:38575]
  1,2-di-(9Z-octadecenoyl)-glycerol + (9Z)-octadecenoate + H(+) = 1,2,3-tri-(9Z-octadecenoyl)-glycerol + H2O [RHEA:38379]
  2-(9Z-octadecenoyl)-glycerol + H2O = glycerol + (9Z)-octadecenoate + H(+) [RHEA:38491]
  2-(5Z,8Z,11Z,14Z-eicosatetraenoyl)-glycerol + H2O = glycerol + (5Z,8Z,11Z,14Z)-eicosatetraenoate + H(+) [RHEA:26132]
  a monoacylglycerol + H2O = glycerol + a fatty acid + H(+) [RHEA:15245]
  all-trans-retinyl hexadecanoate + H2O = all-trans-retinol + hexadecanoate + H(+) [RHEA:13933]
  1,2-di-(9Z-octadecenoyl)-glycerol + H2O = (9Z-octadecenoyl)-glycerol + (9Z)-octadecenoate + H(+) [RHEA:38455]
  1,2-di-(9Z-octadecenoyl)-sn-glycerol + H2O = (9Z-octadecenoyl)-glycerol + (9Z)-octadecenoate + H(+) [RHEA:39935]
  a diacylglycerol + H2O = a monoacylglycerol + a fatty acid + H(+) [RHEA:32731]
  1,3-di-(9Z-octadecenoyl)-glycerol + H2O = 1-(9Z-octadecenoyl)-glycerol + (9Z)-octadecenoate + H(+) [RHEA:39939]
  cholesteryl (9Z-octadecenoate) + H2O = cholesterol + (9Z)-octadecenoate + H(+) [RHEA:33875]
  2,3-di-(9Z)-octadecenoyl-sn-glycerol + H2O = 2-(9Z-octadecenoyl)-glycerol + (9Z)-octadecenoate + H(+) [RHEA:38383]
  1,2-di-(9Z-octadecenoyl)-glycerol + H2O = 2-(9Z-octadecenoyl)-glycerol + (9Z)-octadecenoate + H(+) [RHEA:38659]
  1-O-hexadecyl-2-acetyl-sn-glycerol + H2O = 1-O-hexadecyl-sn-glycerol + acetate + H(+) [RHEA:38563]
Member: triacylglycerol lipase (EC 3.1.1.3); hormone-sensitive lipase (EC 3.1.1.79). Genes: LIPE (A0A341DDH4)
  a triacylglycerol + H2O = a diacylglycerol + a fatty acid + H(+) [RHEA:12044]
  1-(9Z-octadecenoyl)-glycerol + H2O = glycerol + (9Z)-octadecenoate + H(+) [RHEA:38487]
  1,2,3-tri-(9Z-octadecenoyl)-glycerol + H2O = di-(9Z)-octadecenoylglycerol + (9Z)-octadecenoate + H(+) [RHEA:38575]
  1,2-di-(9Z-octadecenoyl)-glycerol + (9Z)-octadecenoate + H(+) = 1,2,3-tri-(9Z-octadecenoyl)-glycerol + H2O [RHEA:38379]
  2-(9Z-octadecenoyl)-glycerol + H2O = glycerol + (9Z)-octadecenoate + H(+) [RHEA:38491]
  2-(5Z,8Z,11Z,14Z-eicosatetraenoyl)-glycerol + H2O = glycerol + (5Z,8Z,11Z,14Z)-eicosatetraenoate + H(+) [RHEA:26132]
  2,3-di-(9Z)-octadecenoyl-sn-glycerol + H2O = 2-(9Z-octadecenoyl)-glycerol + (9Z)-octadecenoate + H(+) [RHEA:38383]
  1,2-di-(9Z-octadecenoyl)-glycerol + H2O = 2-(9Z-octadecenoyl)-glycerol + (9Z)-octadecenoate + H(+) [RHEA:38659]
  1,2-di-(9Z-octadecenoyl)-sn-glycerol + H2O = (9Z-octadecenoyl)-glycerol + (9Z)-octadecenoate + H(+) [RHEA:39935]
  1,2-di-(9Z-octadecenoyl)-glycerol + H2O = (9Z-octadecenoyl)-glycerol + (9Z)-octadecenoate + H(+) [RHEA:38455]
  a diacylglycerol + H2O = a monoacylglycerol + a fatty acid + H(+) [RHEA:32731]
  all-trans-retinyl hexadecanoate + H2O = all-trans-retinol + hexadecanoate + H(+) [RHEA:13933]
  cholesteryl (9Z-octadecenoate) + H2O = cholesterol + (9Z)-octadecenoate + H(+) [RHEA:33875]
  1,3-di-(9Z-octadecenoyl)-glycerol + H2O = 1-(9Z-octadecenoyl)-glycerol + (9Z)-octadecenoate + H(+) [RHEA:39939]
  a monoacylglycerol + H2O = glycerol + a fatty acid + H(+) [RHEA:15245]
  1-O-hexadecyl-2-acetyl-sn-glycerol + H2O = 1-O-hexadecyl-sn-glycerol + acetate + H(+) [RHEA:38563]
